Traes_4BS_929E7B27B targets (part 3 of 3)
Triticum aestivum, PlantRegMap

Genes with the motif in their promoter, continued:
Traes_4DS_BEAD107E4, Traes_4DS_C1AA363F7, Traes_4DS_C59DB07F0, Traes_4DS_C887504E3, Traes_4DS_D2860A215, Traes_4DS_D3D974286, Traes_4DS_D80458020, Traes_4DS_E2AFEFB98, Traes_4DS_E6CC2F742, Traes_4DS_E79CC8BF7, Traes_4DS_F0C4FFBA9, Traes_4DS_F4B7CF88B, Traes_4DS_F7ED3C19B, Traes_4DS_FDEC02CD2, Traes_4DS_FFAC5FF1A, Traes_5AL_0577438E2, Traes_5AL_07EFD5712, Traes_5AL_104BAD095, Traes_5AL_1B2F49BEB, Traes_5AL_217A5FE69, Traes_5AL_2182C53A9, Traes_5AL_2525FF4C7, Traes_5AL_2570FD4B7, Traes_5AL_28CB56861, Traes_5AL_29BDFA485,
Traes_5AL_2E32F11E9, Traes_5AL_331B10DA8, Traes_5AL_3618D7967, Traes_5AL_36A17A1D7, Traes_5AL_3D428847B, Traes_5AL_44E554884, Traes_5AL_45715D49F, Traes_5AL_54B1A1D91, Traes_5AL_59A8F0CBD, Traes_5AL_6C347CE42, Traes_5AL_6D71DD2B6, Traes_5AL_6F3261B87, Traes_5AL_7086034CB, Traes_5AL_79EB72036, Traes_5AL_7DDC5F2D3, Traes_5AL_89F608111, Traes_5AL_8D05E0989, Traes_5AL_8DB7678BC, Traes_5AL_8DB7678BC1, Traes_5AL_9BB8F318F, Traes_5AL_A424FCDC7, Traes_5AL_A430516C2, Traes_5AL_A671FFD7E, Traes_5AL_A74672387, Traes_5AL_AF9D4A8FB,
Traes_5AL_B26E3C2C8, Traes_5AL_BE831EEC2, Traes_5AL_BF345E2D4, Traes_5AL_C018E235A, Traes_5AL_C39CCB6AC, Traes_5AL_C852E5035, Traes_5AL_CA3CF0003, Traes_5AL_D4717382C, Traes_5AL_D83452A94, Traes_5AL_DCAB39442, Traes_5AL_DE3D69635, Traes_5AL_E33585C86, Traes_5AL_E3D3E2A1E, Traes_5AL_E68C8B154, Traes_5AL_E6B01F2AD, Traes_5AL_F2CB6CC02, Traes_5AL_F476C8C8E, Traes_5AS_17864C5FA, Traes_5AS_178DFC4E3, Traes_5AS_1FD9AEDF7, Traes_5AS_1FE89A6BA, Traes_5AS_29D806E9D, Traes_5AS_2B7692892, Traes_5AS_2F996234C, Traes_5AS_372724942,
Traes_5AS_40FEDF44F, Traes_5AS_46DF79652, Traes_5AS_488F38A29, Traes_5AS_841ECFF18, Traes_5AS_89F6247E7, Traes_5AS_8CF0FBB29, Traes_5AS_8DB7678BC, Traes_5AS_9362806F6, Traes_5AS_F142D688A, Traes_5AS_F9C66508D, Traes_5BL_00AE8C934, Traes_5BL_039D79BEC, Traes_5BL_049CEBA72, Traes_5BL_0684B3A02, Traes_5BL_06D4312EE, Traes_5BL_0948B4BFA, Traes_5BL_0B25555CB, Traes_5BL_0B967B6A3, Traes_5BL_0C4C87091, Traes_5BL_0D9DF012D, Traes_5BL_0E7366279, Traes_5BL_1115B79AA1, Traes_5BL_11590C35D, Traes_5BL_19BA8437B, Traes_5BL_1A0AB0E77,
Traes_5BL_1C86F7FC7, Traes_5BL_1E30A1704, Traes_5BL_212837ADF, Traes_5BL_29D398EA1, Traes_5BL_2C0496270, Traes_5BL_2C1D361F1, Traes_5BL_2C77A04C2, Traes_5BL_34EB2BCFA, Traes_5BL_3708D914A, Traes_5BL_3835D1174, Traes_5BL_390E20A89, Traes_5BL_39FF03C5D, Traes_5BL_3A6B74A80, Traes_5BL_3C1A12A25, Traes_5BL_423673029, Traes_5BL_426C96BAF, Traes_5BL_45CA33278, Traes_5BL_474FF094C, Traes_5BL_4CAAE7049, Traes_5BL_4D05C5BDB, Traes_5BL_5211DDA9A, Traes_5BL_523BB4276, Traes_5BL_54EA71BF9, Traes_5BL_565873505, Traes_5BL_57114C2FE,
Traes_5BL_5767D8FDA, Traes_5BL_5EB1D5813, Traes_5BL_621469D74, Traes_5BL_6A7F8A7CC, Traes_5BL_6A874CD8A, Traes_5BL_6C7389D01, Traes_5BL_6E45EBC9B, Traes_5BL_7035A391D, Traes_5BL_7128E6FAB, Traes_5BL_716390097, Traes_5BL_769E8EB68, Traes_5BL_775D43287, Traes_5BL_7A2BA7D0F, Traes_5BL_7CCF44DFE, Traes_5BL_7CFE3DD5B, Traes_5BL_7D25D704A, Traes_5BL_802DCCCC5, Traes_5BL_80B490E25, Traes_5BL_81A75A326, Traes_5BL_8CE434596, Traes_5BL_8F17C2676, Traes_5BL_8FD3E826D, Traes_5BL_90FA336C8, Traes_5BL_914F9D378, Traes_5BL_91A57CFD8,
Traes_5BL_91E309F42, Traes_5BL_922358DB7, Traes_5BL_94C5B581B, Traes_5BL_99C5425D8, Traes_5BL_9AE0A8F6F, Traes_5BL_9C722323F, Traes_5BL_9F8187181, Traes_5BL_A2C97A02D, Traes_5BL_A3D4BC46F, Traes_5BL_A4A9EDA2E, Traes_5BL_A6B94E89A1, Traes_5BL_A89BFEF6C, Traes_5BL_A947E78F3, Traes_5BL_AA36BC1E0, Traes_5BL_AB528184A, Traes_5BL_AED694385, Traes_5BL_B2CF6373D, Traes_5BL_B5395A54A, Traes_5BL_B69A790AE1, Traes_5BL_B7D327C5B, Traes_5BL_B92355534, Traes_5BL_BC131C4F6, Traes_5BL_BCA08EF29, Traes_5BL_BD4523919, Traes_5BL_BE75F32CC,
Traes_5BL_C152AE1EA, Traes_5BL_C3FDCBE71, Traes_5BL_C4CA0822B, Traes_5BL_C658A2FE7, Traes_5BL_CB9AC3A32, Traes_5BL_CC8317627, Traes_5BL_CC9BCD6EC, Traes_5BL_CD69D57EB, Traes_5BL_D13BDF7FC, Traes_5BL_D1D7E73DE, Traes_5BL_DA44BDBC2, Traes_5BL_DA5693099, Traes_5BL_E09BB1D0F, Traes_5BL_E4DC98C10, Traes_5BL_EB05716F5, Traes_5BL_EB3A45005, Traes_5BL_EC1881F75, Traes_5BL_ED806E392, Traes_5BL_EDA6C077E, Traes_5BL_EE6DFB02B, Traes_5BL_F0FC14B2A, Traes_5BL_F505BF164, Traes_5BL_FB5F12340, Traes_5BL_FE8F2FD481, Traes_5BL_FF9AA4B58,
Traes_5BS_115134C36, Traes_5BS_19D3CECF5, Traes_5BS_21DB8A725, Traes_5BS_23600565F, Traes_5BS_25728AC7B, Traes_5BS_2727D7E41, Traes_5BS_2DBA9E459, Traes_5BS_3A21FAA5D, Traes_5BS_48D04DBA2, Traes_5BS_51316B1B6, Traes_5BS_57CEDF00F, Traes_5BS_62ED1B1AC, Traes_5BS_681A69B60, Traes_5BS_6AFE1F4C9, Traes_5BS_6D318FCF2, Traes_5BS_8E32B4D41, Traes_5BS_8FB4A1493, Traes_5BS_9384D46B3, Traes_5BS_A59210A30, Traes_5BS_ACBC9FD12, Traes_5BS_B7B6BBEA9, Traes_5BS_B86FEC403, Traes_5BS_BA048F803, Traes_5BS_BD97A829F, Traes_5BS_D7FA7BCE3,
Traes_5BS_E5977B8DD, Traes_5BS_E6B9D3721, Traes_5BS_EA6E33B29, Traes_5BS_EC0763430, Traes_5BS_F128385EB, Traes_5BS_FA51386D7, Traes_5DL_007FEB7DB, Traes_5DL_029F13A75, Traes_5DL_065CA014E, Traes_5DL_0683E088B, Traes_5DL_0886CB561, Traes_5DL_08E478398, Traes_5DL_0D489F5CC, Traes_5DL_0FB9EF885, Traes_5DL_112D93AC8, Traes_5DL_12517DA71, Traes_5DL_14E64F263, Traes_5DL_19CF37E84, Traes_5DL_1B72BD316, Traes_5DL_1C4238D48, Traes_5DL_1F300A759, Traes_5DL_21911EB15, Traes_5DL_243735D6C, Traes_5DL_264309F34, Traes_5DL_2CF55DD05,
Traes_5DL_2D0C11D58, Traes_5DL_2D0D83A55, Traes_5DL_2D747BFCE, Traes_5DL_2EF1B221F, Traes_5DL_3468793AD, Traes_5DL_34C4CB69F, Traes_5DL_3A1F8C38E, Traes_5DL_3B71B1E8C, Traes_5DL_3DA8E1B72, Traes_5DL_3E502A652, Traes_5DL_45FA43959, Traes_5DL_465CF9408, Traes_5DL_4A41CBD39, Traes_5DL_4EB4993B5, Traes_5DL_4F38323F3, Traes_5DL_50C15318E, Traes_5DL_50E35B4F3, Traes_5DL_52EC7112A, Traes_5DL_5479C0EDF, Traes_5DL_58B23C5A4, Traes_5DL_5AFAF94F9, Traes_5DL_5B7A127BA, Traes_5DL_5D40BDBE9, Traes_5DL_61E87ACAF, Traes_5DL_634D09865,
Traes_5DL_664021A48, Traes_5DL_67A6B8CEB, Traes_5DL_6841A51D8, Traes_5DL_77A82463A, Traes_5DL_7F82B2331, Traes_5DL_7FCDB59F2, Traes_5DL_82E82F8F9, Traes_5DL_84D0A7030, Traes_5DL_87903CF28, Traes_5DL_89CF7F5DE, Traes_5DL_8DB7678BC, Traes_5DL_8DB7678BC1, Traes_5DL_8DB7678BC2, Traes_5DL_9013E91B0, Traes_5DL_90F99AE94, Traes_5DL_927085DBB, Traes_5DL_9425B1DC1, Traes_5DL_94F2D0C73, Traes_5DL_9608198EC, Traes_5DL_96739D4C9, Traes_5DL_983E3EDB0, Traes_5DL_9B03117D6, Traes_5DL_9CA107BC9, Traes_5DL_9CD4F8FE4, Traes_5DL_A367964F5,
Traes_5DL_A413B0834, Traes_5DL_A4599E8A7, Traes_5DL_A685120FD, Traes_5DL_AA17FD841, Traes_5DL_AAC8A7F75, Traes_5DL_AAF5CE637, Traes_5DL_ACA9E9BD8, Traes_5DL_AD04F7874, Traes_5DL_AF14CA57E1, Traes_5DL_B0170FA75, Traes_5DL_B616BE491, Traes_5DL_BA9A7E510, Traes_5DL_BC5B8EE23, Traes_5DL_C3D5A5807, Traes_5DL_C3E576653, Traes_5DL_C8C773A3C, Traes_5DL_C8C773A3C1, Traes_5DL_CA0A351D3, Traes_5DL_CA819E71C, Traes_5DL_D03A3241F, Traes_5DL_D769C0BB0, Traes_5DL_DA19E2C89, Traes_5DL_DA79842D9, Traes_5DL_DB2064307, Traes_5DL_DB6A6B478,
Traes_5DL_DBDA00249, Traes_5DL_DBDE7896F, Traes_5DL_E04D36150, Traes_5DL_E4241F207, Traes_5DL_EBC032C52, Traes_5DL_EDD32BD0B, Traes_5DL_EDDFDB6FE, Traes_5DL_F1F0D8742, Traes_5DL_F293FBD851, Traes_5DL_F5BBB3008, Traes_5DL_F5F948B79, Traes_5DL_FF4344440, Traes_5DS_1DD7E13CF, Traes_5DS_2EFC4C9D9, Traes_5DS_2F6D9BD24, Traes_5DS_3B00C6225, Traes_5DS_417259C76, Traes_5DS_45DC0D782, Traes_5DS_464E38624, Traes_5DS_51E88399A, Traes_5DS_54AA0DBA0, Traes_5DS_5DE09428D, Traes_5DS_5E18A0526, Traes_5DS_64C30A803, Traes_5DS_72581BBC5,
Traes_5DS_737779260, Traes_5DS_8AC1A8858, Traes_5DS_918947860, Traes_5DS_92D1C2C12, Traes_5DS_A0074F7DC, Traes_5DS_A8368C6AE, Traes_5DS_B74DD88C8, Traes_5DS_B87E17C0B, Traes_5DS_BE4C8D436, Traes_5DS_C16C07DD1, Traes_5DS_CB04CF707, Traes_5DS_CD764C0AC, Traes_5DS_D1CAD25CC, Traes_5DS_D7D56AC11, Traes_5DS_DCEAF6CC8, Traes_5DS_DFDEDB7C0, Traes_5DS_E4B0950BE, Traes_5DS_E56D65703, Traes_5DS_E74758ABA, Traes_5DS_E8976E006, Traes_5DS_EA54F7927, Traes_5DS_F356F8395, Traes_5DS_F5B6E5434, Traes_5DS_FFAC5FF1A, Traes_6AL_0972B17B9,
Traes_6AL_14C1A0B4D, Traes_6AL_1CFBCA031, Traes_6AL_21EC49E34, Traes_6AL_22F03E292, Traes_6AL_260FD0BD5, Traes_6AL_2A11939F7, Traes_6AL_2D9CCDCF7, Traes_6AL_30CA74772, Traes_6AL_3876261B0, Traes_6AL_38D4CA514, Traes_6AL_398BE16B9, Traes_6AL_4281F4E36, Traes_6AL_487ACBF08, Traes_6AL_50610E842, Traes_6AL_54463F0BC, Traes_6AL_5458C5BF5, Traes_6AL_5F50463BE, Traes_6AL_6C25A6F71, Traes_6AL_76DE377C6, Traes_6AL_7C68630FC, Traes_6AL_7D486C4F3, Traes_6AL_805E07FB0, Traes_6AL_8C43F1B3B, Traes_6AL_8DB7678BC, Traes_6AL_939CC781A,
Traes_6AL_9602983B3, Traes_6AL_9D3F25247, Traes_6AL_B1BBBE216, Traes_6AL_BAE3B5922, Traes_6AL_BB7207AD1, Traes_6AL_BC800E474, Traes_6AL_BD755DF57, Traes_6AL_BE01FF849, Traes_6AL_CDC715B50, Traes_6AL_D0C41942F, Traes_6AL_D896C3DBD, Traes_6AL_E219EECF9, Traes_6AL_E2BFEA5F4, Traes_6AL_E321E35A0, Traes_6AL_E6FD1E7AD, Traes_6AL_E8222E452, Traes_6AL_E912829DD, Traes_6AL_ECCD33756, Traes_6AL_ED19B39CA, Traes_6AS_00A6CF44E, Traes_6AS_03C74D122, Traes_6AS_0939A355D, Traes_6AS_0C1D497EA, Traes_6AS_1E6A90D78, Traes_6AS_249B49835,
Traes_6AS_274553918, Traes_6AS_2EBE068A7, Traes_6AS_32EE53CC7, Traes_6AS_35128F7C6, Traes_6AS_47F4AF32D, Traes_6AS_524E2AE80, Traes_6AS_53FA034C9, Traes_6AS_59E93846E, Traes_6AS_612D9738F, Traes_6AS_691D1AC82, Traes_6AS_6B7C18F1C, Traes_6AS_6EF7B8338, Traes_6AS_7C1FD879C, Traes_6AS_80D939E7C, Traes_6AS_81E9CAB7C, Traes_6AS_873CE2339, Traes_6AS_87F52F98E, Traes_6AS_88A3E07C5, Traes_6AS_8A5D4964E, Traes_6AS_8CA3F6E13, Traes_6AS_8DB7678BC, Traes_6AS_937947808, Traes_6AS_96144E9A3, Traes_6AS_A00425DAD, Traes_6AS_A00425DAD1,
Traes_6AS_A1CD1A773, Traes_6AS_A2A2B273C, Traes_6AS_A37DAF879, Traes_6AS_AAFB69F4D, Traes_6AS_B498043B1, Traes_6AS_C4B235CDE, Traes_6AS_C68A3B83A, Traes_6AS_C810294B0, Traes_6AS_C920F9BCE, Traes_6AS_CCA146AEA, Traes_6AS_D2C4B6408, Traes_6AS_DE66A9B31, Traes_6AS_DEE1DEE94, Traes_6AS_EE13BE86E, Traes_6AS_F322CBE97, Traes_6AS_FDAA3C689, Traes_6AS_FEB8AED13, Traes_6BL_04E05FB97, Traes_6BL_0991C0FA9, Traes_6BL_0F425AFB5, Traes_6BL_168034B0D, Traes_6BL_20E124ABB, Traes_6BL_26AC047B8, Traes_6BL_293A277A7, Traes_6BL_2BE998DC5,
Traes_6BL_3F25C5D41, Traes_6BL_490DC1216, Traes_6BL_52B7BB409, Traes_6BL_597C410B9, Traes_6BL_64BC7B7B3, Traes_6BL_6AADEE374, Traes_6BL_6D1E03CE4, Traes_6BL_75EE85AE8, Traes_6BL_8B72D8B69, Traes_6BL_8DB7678BC, Traes_6BL_96AF18593, Traes_6BL_97379BBEE, Traes_6BL_9762E8C64, Traes_6BL_99361B2E9, Traes_6BL_B9A70622C, Traes_6BL_C19E8EDED, Traes_6BL_C261D2869, Traes_6BL_C5E39AA78, Traes_6BL_EB62B28F2, Traes_6BL_FF1B2B0CA, Traes_6BS_00D344B61, Traes_6BS_02D0630AD, Traes_6BS_06050957E, Traes_6BS_141868E4C, Traes_6BS_2A208D615,
Traes_6BS_2FB875264, Traes_6BS_3898FE3CB, Traes_6BS_4258B1573, Traes_6BS_478D6230A, Traes_6BS_678D90F4F, Traes_6BS_6C405C1A9, Traes_6BS_7A3698672, Traes_6BS_8DB7678BC, Traes_6BS_94CE86A01, Traes_6BS_A2F2878BB, Traes_6BS_B25CB3CE0, Traes_6BS_BB64B9E1C, Traes_6BS_C6425867E, Traes_6BS_C910444AA, Traes_6BS_E240C1148, Traes_6BS_E2D8F14C3, Traes_6BS_E41797761, Traes_6BS_EF15CD958, Traes_6BS_EFC8BA9EA, Traes_6BS_FCDB65219, Traes_6DL_00F4706DF, Traes_6DL_010CF6D08, Traes_6DL_0E28BDBD3, Traes_6DL_1422A0481, Traes_6DL_165369544,
Traes_6DL_1CD588FC1, Traes_6DL_1ED6D3F41, Traes_6DL_20C5D4359, Traes_6DL_2E2C867E9, Traes_6DL_33CEA818C, Traes_6DL_3DDEE9706, Traes_6DL_3E0EBD8FB, Traes_6DL_4AF1E2B10, Traes_6DL_4E9ADFC33, Traes_6DL_4F7ACC01F, Traes_6DL_5336D3942, Traes_6DL_5772E9F01, Traes_6DL_597CC218D, Traes_6DL_617D44667, Traes_6DL_691A7F34F, Traes_6DL_6D224FA36, Traes_6DL_71C7D368A, Traes_6DL_7718EC954, Traes_6DL_7D596276D, Traes_6DL_8DB7678BC, Traes_6DL_9B4BD06C9, Traes_6DL_A48AB792D, Traes_6DL_A9DD8EEDB, Traes_6DL_C52869C1B, Traes_6DL_C77D5A6DB,
Traes_6DL_CC4F209FA, Traes_6DL_D3FD52B03, Traes_6DL_D78FDB297, Traes_6DL_D830EA2BF, Traes_6DL_D8AC3074C, Traes_6DL_DBCA4E7D8, Traes_6DL_DCA435697, Traes_6DL_DF8D9CBE4, Traes_6DL_E1A4AEAA0, Traes_6DL_E2931FB0F, Traes_6DL_E86DB6C5A, Traes_6DL_EAE6E3AC1, Traes_6DL_EAE6E3AC11, Traes_6DL_EAE6E3AC12, Traes_6DL_EAF694645, Traes_6DL_F22923A16, Traes_6DL_F2CADEFF6, Traes_6DL_F47CFC6D9, Traes_6DS_04FCFB069, Traes_6DS_0A1181845, Traes_6DS_2044B9282, Traes_6DS_2279F5FDA, Traes_6DS_2D4C9B4C6, Traes_6DS_2E2FF9774, Traes_6DS_301445672,
Traes_6DS_3B0856CD9, Traes_6DS_3D7B84816, Traes_6DS_3E2DF5778, Traes_6DS_3FB5A7717, Traes_6DS_4092ABCFB, Traes_6DS_4DA7566EA, Traes_6DS_4E1AC6955, Traes_6DS_56305AC34, Traes_6DS_567528814, Traes_6DS_573CAD5E0, Traes_6DS_5942CF386, Traes_6DS_768787FF4, Traes_6DS_7A1EB4B66, Traes_6DS_8C1FC076E, Traes_6DS_8DB7678BC, Traes_6DS_93F72DE87, Traes_6DS_948432813, Traes_6DS_9C50DA0DE, Traes_6DS_A6B89FCF4, Traes_6DS_AD80FC44E, Traes_6DS_ADB19C6E6, Traes_6DS_AFAE5B1B6, Traes_6DS_AFE0A4F57, Traes_6DS_B73B70A62, Traes_6DS_BA41961BE,
Traes_6DS_BFC4E8660, Traes_6DS_C858983B7, Traes_6DS_C9398DB9C, Traes_6DS_C99E36CB9, Traes_6DS_C9CAE7E0D, Traes_6DS_CA4B76463, Traes_6DS_D37F9D4C7, Traes_6DS_E37F38E9D, Traes_6DS_F17781189, Traes_6DS_F3BC1C2DF, Traes_6DS_F72CFA0F6, Traes_6DS_F78138578, Traes_6DS_F85055326, Traes_6DS_F97750CEE, Traes_6DS_F98476E09, Traes_7AL_05AC81CDF, Traes_7AL_07460F582, Traes_7AL_084DA3BA8, Traes_7AL_0C3298060, Traes_7AL_0FB67374A, Traes_7AL_10CDA1C0B, Traes_7AL_1BAB53DCE, Traes_7AL_1C7BD24FB, Traes_7AL_1F9ADD0CA, Traes_7AL_260863895,
Traes_7AL_28D2DE898, Traes_7AL_2F610A4F5, Traes_7AL_32F8312B6, Traes_7AL_3368D0B07, Traes_7AL_3AFCA31C5, Traes_7AL_42C058E3A, Traes_7AL_439BD4406, Traes_7AL_49FCA115B, Traes_7AL_677F233CE, Traes_7AL_6E7A07EE9, Traes_7AL_6ECFBD2E0, Traes_7AL_768B69949, Traes_7AL_84C4B9ACC, Traes_7AL_87BACAD2E, Traes_7AL_8A14B843A, Traes_7AL_8DB7678BC, Traes_7AL_8EB535289, Traes_7AL_93088D1A8, Traes_7AL_93E7357A9, Traes_7AL_9519EF0FE, Traes_7AL_95C694398, Traes_7AL_9A605560C, Traes_7AL_B4B7488A51, Traes_7AL_BD1D7F02E, Traes_7AL_C4A1E88AB,
Traes_7AL_C7B1C9E60, Traes_7AL_D8899E7E8, Traes_7AL_E453ED27E, Traes_7AL_F36D340F4, Traes_7AL_F9127BBC5, Traes_7AS_0EE46551C, Traes_7AS_0F250EED1, Traes_7AS_110F3413D, Traes_7AS_13054297A, Traes_7AS_1839BE651, Traes_7AS_185697107, Traes_7AS_26EBD5F6B, Traes_7AS_2742DDF6C, Traes_7AS_2A869291E, Traes_7AS_30D7D852C, Traes_7AS_3252B0497, Traes_7AS_3A8650972, Traes_7AS_42C11F68D, Traes_7AS_4398BCC4D, Traes_7AS_44272563D, Traes_7AS_5788D3477, Traes_7AS_5A60767E61, Traes_7AS_634102ABF, Traes_7AS_65C26F914, Traes_7AS_72BB4B1CF,
Traes_7AS_76E1DE4DB, Traes_7AS_7C67B7A93, Traes_7AS_7E46CDBE9, Traes_7AS_8DB7678BC, Traes_7AS_947F68097, Traes_7AS_996628671, Traes_7AS_9B4336CF3, Traes_7AS_AA4337637, Traes_7AS_AC1EE309F, Traes_7AS_AF7434175, Traes_7AS_AFE1914BC, Traes_7AS_B13C1262C, Traes_7AS_B2822AC6A, Traes_7AS_B406A98B1, Traes_7AS_B5C8D90A5, Traes_7AS_BD8D181CB, Traes_7AS_C71FE9684, Traes_7AS_C7FCFF2B7, Traes_7AS_D385576FC, Traes_7AS_D51B7852F, Traes_7AS_D8B147B9E, Traes_7AS_ECB2A453C, Traes_7AS_EE37A072A, Traes_7AS_F488EB320, Traes_7AS_FACE78819,
Traes_7AS_FE808B2A0, Traes_7AS_FED21D983, Traes_7BL_04FC46D33, Traes_7BL_07C81E65D, Traes_7BL_089B1D980, Traes_7BL_0B93712ED, Traes_7BL_11522D307, Traes_7BL_144E6E67B, Traes_7BL_27C925A61, Traes_7BL_332F41BCA, Traes_7BL_342CAC6CE, Traes_7BL_3452784FB, Traes_7BL_44E57A5D5, Traes_7BL_4A080898E, Traes_7BL_4B34E4AB6, Traes_7BL_4E4927EC4, Traes_7BL_54EC4FDEE, Traes_7BL_5CF0667F3, Traes_7BL_5F987F588, Traes_7BL_612EB6214, Traes_7BL_6841948CD, Traes_7BL_6FA1EBA7E, Traes_7BL_71228150E, Traes_7BL_73B55D798, Traes_7BL_79F811D03,
Traes_7BL_7AC870302, Traes_7BL_8C67B476B, Traes_7BL_8DB7678BC, Traes_7BL_93E249A43, Traes_7BL_9867B2D59, Traes_7BL_9EF41181D, Traes_7BL_A42D6C984, Traes_7BL_A695A73D4, Traes_7BL_B0F8928FA, Traes_7BL_B5A152283, Traes_7BL_B73B43D74, Traes_7BL_B80C3EFB6, Traes_7BL_C225A69C2, Traes_7BL_C35CABF69, Traes_7BL_CEB41DF2D, Traes_7BL_D59D5005E, Traes_7BL_DD530D9FE, Traes_7BL_DE8A82B94, Traes_7BL_E3CD18894, Traes_7BL_E58759E7A, Traes_7BL_E67311208, Traes_7BL_E9F197D4B, Traes_7BL_EC079E3C4, Traes_7BL_EF7F31461, Traes_7BL_F1A9A595A,
Traes_7BL_F1DBCFA41, Traes_7BL_F7B83E885, Traes_7BL_F8A13C9D3, Traes_7BL_FF48B06EB, Traes_7BS_02A204317, Traes_7BS_07E36944E, Traes_7BS_17FF4A0EE, Traes_7BS_20E45E0A9, Traes_7BS_2AA2547AC, Traes_7BS_309A845E5, Traes_7BS_3232D7FAC, Traes_7BS_33F1ADDE3, Traes_7BS_3ADBFF16E, Traes_7BS_3B967B24F, Traes_7BS_47B8FC9CB, Traes_7BS_4E853D1BD, Traes_7BS_514F94003, Traes_7BS_620C9EB66, Traes_7BS_625C86A8F, Traes_7BS_725BE98D0, Traes_7BS_757B135DF, Traes_7BS_7BA1E9F73, Traes_7BS_842248F58, Traes_7BS_86ED98998, Traes_7BS_87F4280FD,
Traes_7BS_8B17CC7A7, Traes_7BS_8DB7678BC, Traes_7BS_8EC42E158, Traes_7BS_941D0F9E7, Traes_7BS_9C9BF5B14, Traes_7BS_A6CB14CED, Traes_7BS_A6EF003A8, Traes_7BS_B10DEE0A5, Traes_7BS_B1A43BB17, Traes_7BS_B8EA79ABC, Traes_7BS_BDFACE12B, Traes_7BS_CCA195724, Traes_7BS_D8113E434, Traes_7BS_E33F966E2, Traes_7BS_E5216C55C, Traes_7BS_EC55BFF7F, Traes_7BS_F6F45F868, Traes_7BS_F77989A40, Traes_7DL_018814A9E, Traes_7DL_04B66D5B5, Traes_7DL_051BD36B8, Traes_7DL_0762CF867, Traes_7DL_09DD066B5, Traes_7DL_12C8D338E, Traes_7DL_1D7E0206E,
Traes_7DL_1F618CE86, Traes_7DL_2058A21B2, Traes_7DL_25F652EA6, Traes_7DL_28CC03623, Traes_7DL_2BE8008C3, Traes_7DL_2C70F034C, Traes_7DL_31B155AB3, Traes_7DL_36AFDDC1E, Traes_7DL_3A2EE8DCB, Traes_7DL_3D60D40F5, Traes_7DL_4169F4782, Traes_7DL_42A948988, Traes_7DL_526098898, Traes_7DL_5B27EFCFC, Traes_7DL_5D114AED4, Traes_7DL_5D9E515FF, Traes_7DL_5E2559796, Traes_7DL_6599172BA, Traes_7DL_66682FE93, Traes_7DL_7220E69C1, Traes_7DL_7A94E8F84, Traes_7DL_7A94E8F841, Traes_7DL_7CB3A1900, Traes_7DL_83F0C4C65, Traes_7DL_88DE10A78,
Traes_7DL_8DB7678BC, Traes_7DL_8FF389F57, Traes_7DL_98F39C557, Traes_7DL_9D42A911E, Traes_7DL_A2604A6D5, Traes_7DL_A5AB2A3C5, Traes_7DL_ACFCDB22C, Traes_7DL_AE908DFB1, Traes_7DL_B0FC8A744, Traes_7DL_B1472D77B, Traes_7DL_BBAFCA51F, Traes_7DL_BE3A7AD40, Traes_7DL_C6BD679E2, Traes_7DL_C8947E753, Traes_7DL_C9F4E16B6, Traes_7DL_D43F93F9E, Traes_7DL_DA620801B, Traes_7DL_DB32ADFAE, Traes_7DL_DD7F67E88, Traes_7DL_DE178FDB4, Traes_7DL_DEAB90162, Traes_7DL_E046FBCC4, Traes_7DL_E14923456, Traes_7DL_E1F941B73, Traes_7DL_E29468A4B,
Traes_7DL_E458D61BC, Traes_7DL_E499BE4B1, Traes_7DL_E6C167469, Traes_7DL_E95F49CC7, Traes_7DL_E960C9C81, Traes_7DL_EA0F39A0D, Traes_7DL_EAE228B06, Traes_7DL_F652F42F0, Traes_7DL_FB1EEEE4F, Traes_7DS_00BD65F76, Traes_7DS_026F13B7C, Traes_7DS_037C11710, Traes_7DS_1511895811, Traes_7DS_1BD4C7F2B, Traes_7DS_1C2DF2E84, Traes_7DS_1DD97AEF8, Traes_7DS_1F504C23A, Traes_7DS_31EE89717, Traes_7DS_37A571B12, Traes_7DS_3F29B2B5E, Traes_7DS_4665A4193, Traes_7DS_476B785E6, Traes_7DS_49CF230B9, Traes_7DS_4F0D8A1EB, Traes_7DS_55816CD10,
Traes_7DS_5610BA90D, Traes_7DS_5A0EA811A, Traes_7DS_5A98193E8, Traes_7DS_5C17AB0AD, Traes_7DS_68E77A130, Traes_7DS_69401ADA7, Traes_7DS_6A163440B, Traes_7DS_6A9DE4CB5, Traes_7DS_77FC13D7B1, Traes_7DS_79D0092FE, Traes_7DS_7D26AC6FD, Traes_7DS_7E8A31C82, Traes_7DS_7F7306A7B, Traes_7DS_80064D907, Traes_7DS_8210E1D16, Traes_7DS_89324DD64, Traes_7DS_8A2B6179B, Traes_7DS_8D05289EF, Traes_7DS_8DB7678BC, Traes_7DS_93F9ED9BE, Traes_7DS_967C54D2A, Traes_7DS_A2B84F74C, Traes_7DS_A6AF12601, Traes_7DS_A6E23734B, Traes_7DS_B93F30769,
Traes_7DS_BB0ADF07C, Traes_7DS_BBDA65DB6, Traes_7DS_BC1C0F9B3, Traes_7DS_BE57633A8, Traes_7DS_BF7BB3AB9, Traes_7DS_C54DEA7F3, Traes_7DS_C7B8834AA, Traes_7DS_CE95E717C, Traes_7DS_D01D2D541, Traes_7DS_D02FBE6BA, Traes_7DS_D046B30B4, Traes_7DS_DE9B4A1FF1, Traes_7DS_E0BE28F79, Traes_7DS_EAE3FBECD, Traes_7DS_ECBC4D3DC, Traes_7DS_EDB582D21, Traes_7DS_F4A7C367F, Traes_7DS_F7A4607C5, Traes_7DS_FC0E6F89B, Traes_7DS_FC184567E
